Organism: Photorhabdus thracensis. Proteins placed by automatic annotation (unreviewed entries).

Sub-pathway: (4-hydroxyphenyl)pyruvate from prephenate (NAD(+) route)
Step 1 of 1: prephenate dehydrogenase (EC 1.3.1.12); chorismate mutase (EC 5.4.99.5). Genes: tyrA (VY86_01525, A0A0F7LJE1)
  prephenate + NAD(+) = 3-(4-hydroxyphenyl)pyruvate + CO2 + NADH [RHEA:13869]
  chorismate = prephenate [RHEA:13897]

Pathway: L-tyrosine biosynthesis (amino-acid biosynthesis) in Photorhabdus thracensis.
